Isoprenoid biosynthesis in Parasaccharibacter apium G7 7 3c

Genome GCF_002079945.1 (Alphaproteobacteria); 10 of 18 orthologous groups present.

- GpsA, Glycerol-3-phosphate dehydrogenase (COG0240; EC 1.1.1.94): B6V90_RS06325 (WP_081563040.1, 323 aa)
  (1) sn-glycerol 3-phosphate + NAD(+) = dihydroxyacetone phosphate + NADH + H(+). (2) sn-glycerol 3-phosphate + NADP(+) = dihydroxyacetone phosphate + NADPH + H(+)
- GldA, Glycerol dehydrogenase (COG0371; EC 1.1.1.6): B6V90_RS05465 (WP_081562951.1, 372 aa)
  glycerol + NAD(+) = dihydroxyacetone + NADH + H(+)
- Idi, Isopentenyldiphosphate isomerase (COG1443; EC 5.3.3.2): B6V90_RS08280 (WP_081563494.1, 278 aa)
  isopentenyl diphosphate = dimethylallyl diphosphate
- Dxr, 1-deoxy-D-xylulose 5-phosphate reductoisomerase (COG0743; EC 1.1.1.267): B6V90_RS06030 (WP_081563007.1, 394 aa)
  2-C-methyl-D-erythritol 4-phosphate + NADP(+) = 1-deoxy-D-xylulose 5-phosphate + NADPH + H(+)
- IspA, Geranylgeranyl pyrophosphate synthase (COG0142; EC 2.5.1.10): B6V90_RS07780 (WP_086431515.1, 315 aa), B6V90_RS08945 (WP_081563291.1, 302 aa)
  isopentenyl diphosphate + (2E)-geranyl diphosphate = (2E,6E)-farnesyl diphosphate + diphosphate
- IspD, 2-C-methyl-D-erythritol 4-phosphate cytidylyltransferase (COG1211; EC 2.7.7.60): B6V90_RS05255 (WP_052349156.1, 407 aa)
  2-C-methyl-D-erythritol 4-phosphate + CTP + H(+) = 4-CDP-2-C-methyl-D-erythritol + diphosphate
- IspE, 4-diphosphocytidyl-2-C-methyl-D-erythritol 2-phosphate synthase (COG1947; EC 2.7.1.148): B6V90_RS02975 (WP_043558269.1, 298 aa)
  4-CDP-2-C-methyl-D-erythritol + ATP = 4-CDP-2-C-methyl-D-erythritol 2-phosphate + ADP + H(+)
- IspF, 2-C-methyl-D-erythritol 2,4-cyclodiphosphate synthase (COG0245; EC 4.6.1.12): B6V90_RS05255 (WP_052349156.1, 407 aa)
  4-CDP-2-C-methyl-D-erythritol 2-phosphate = 2-C-methyl-D-erythritol 2,4-cyclic diphosphate + CMP
- IspG, 4-hydroxy-3-methylbut-2-enyl diphosphate synthase IspG/GcpE (COG0821; EC 1.17.7.1;EC 1.17.7.3): B6V90_RS08030 (WP_043559955.1, 373 aa)
  (2E)-4-hydroxy-3-methylbut-2-enyl diphosphate + 2 oxidized [2Fe-2S]-[ferredoxin] + H2O = 2-C-methyl-D-erythritol 2,4-cyclic diphosphate + 2 reduced [2Fe-2S]-[ferredoxin] + H(+); (2E)-4-hydroxy-3-methylbut-2-enyl diphosphate + oxidized [flavodoxin] + H2O + 2 H(+) = 2-C-methyl-D-erythritol 2,4-cyclic diphosphate + reduced [flavodoxin]
- IspH, 4-Hydroxy-3-methylbut-2-enyl diphosphate reductase IspH (COG0761; EC 1.17.7.4): B6V90_RS08640 (WP_043559807.1, 340 aa)
  (1) isopentenyl diphosphate + 2 oxidized [2Fe-2S]-[ferredoxin] + H2O = (2E)-4-hydroxy-3-methylbut-2-enyl diphosphate + 2 reduced [2Fe-2S]-[ferredoxin] + 2 H(+). (2) dimethylallyl diphosphate + 2 oxidized [2Fe-2S]-[ferredoxin] + H2O = (2E)-4-hydroxy-3-methylbut-2-enyl diphosphate + 2 reduced [2Fe-2S]-[ferredoxin] + 2 H(+)
Not found in this genome: GlpA (COG0578), DAK1 (COG2376), PksG (COG3425), HMG1 (COG1257), ERG12 (COG1577), ERG8 (COG3890), MVD1 (COG3407), LldD (COG1304)
